Reactions without an EC number in the metabolic network rhea_LACPL of Lactiplantibacillus plantarum (strain ATCC BAA-793 / NCIMB 8826 / WCFS1) (Lactobacillus plantarum)

- H(+) (translocated) <=> H(+) [generic compartment 1]
- S-sulfanyl-L-cysteinyl-[cysteine desulfurase] + [ThiS sulfur-carrier protein]-C-terminal Gly-Gly-AMP + AH2 <=> L-cysteinyl-[cysteine desulfurase] + AMP + [ThiS sulfur-carrier protein]-C-terminal-Gly-aminoethanethioate + A [generic compartment 1]. Genes: lp_2325
- [HPr protein]-L-serine + ATP <=> [HPr protein]-O-phospho-L-serine + ADP [generic compartment 1]. Genes: hprK
- [HPr protein]-L-serine + diphosphate <=> [HPr protein]-O-phospho-L-serine + phosphate [generic compartment 1]. Genes: hprK
- N(6),N(6),N(6)-trimethyl-L-lysyl-[protein] + 3 S-adenosyl-L-homocysteine <=> L-lysyl-[protein] + 3 S-adenosyl-L-methionine [generic compartment 1]. Genes: lp_1990
- ADP + H(+) + N(6)-(3-O-phospho-D-ribulosyl)-L-lysine <=> ATP + N(6)-(D-ribulosyl)-L-lysine [generic compartment 1]. Genes: lp_1983
- ADP + H(+) + N-(3-O-phospho-D-ribulosyl)-cadaverine <=> ATP + N-(D-ribulosyl)-cadaverine [generic compartment 1]. Genes: lp_1983
- ADP + H(+) + N(6)-(3-O-phospho-D-erythrulosyl)-L-lysine <=> ATP + N(6)-(D-erythrulosyl)-L-lysine [generic compartment 1]. Genes: lp_1983
- ADP + H(+) + N-(3-O-phospho-D-erythrulosyl)-cadaverine <=> ATP + N-(D-erythrulosyl)-cadaverine [generic compartment 1]. Genes: lp_1983
- NADH + 2 a quinone <=> NAD(+) + 2 a 1,4-benzosemiquinone [generic compartment 1]. Genes: azoR1 or azoR2
- 4-ethylcatechol + NAD(+) <=> NADH + H(+) + 3,4-dihydroxystyrene [generic compartment 1]. Genes: lp_3125
- a tRNA with a 3' CCA end + 2 CTP + ATP <=> 3 diphosphate + a tRNA with a 3' CCACCA end [generic compartment 1]. Genes: cca
- cholate + an L-alpha-amino acid <=> an N-choloyl-L-alpha-amino acid + H2O [generic compartment 1]. Genes: bsh
- taurocholate + an L-alpha-amino acid <=> an N-choloyl-L-alpha-amino acid + taurine [generic compartment 1]. Genes: bsh
- glycocholate + an L-alpha-amino acid <=> an N-choloyl-L-alpha-amino acid + glycine [generic compartment 1]. Genes: bsh
- [protein]-peptidylproline (omega=0) <=> [protein]-peptidylproline (omega=180) [generic compartment 1]. Genes: lp_1452 or lp_3193 or lp_2118
